Tyrosine metabolism - Stratiformator vulcanicus
KEGG pathway svp00350
Organism: Stratiformator vulcanicus (Prokaryotes > Bacteria > Planctomycetota > Stratiformator)
Genes are placed on KEGG's reference pathway by orthology. The organism may not use every step.
Only part of this genome's gene assignments is listed here.
Class: Metabolism > Amino acid metabolism

Reactions:
- L-Tyrosine <=> 3-(4-Hydroxyphenyl)pyruvate. L-Tyrosine + 2-Oxoglutarate <=> 3-(4-Hydroxyphenyl)pyruvate + L-Glutamate (R00734, EC 2.6.1.1, 2.6.1.9). Catalysed by aspartate aminotransferase: Pan189_01420, Pan189_16120; histidinol-phosphate aminotransferase: hisC (Pan189_29680).
- 2,4-Dihydroxyhept-2-enedioate => Succinate semialdehyde. Succinate semialdehyde + Pyruvate <=> 2,4-Dihydroxyhept-2-enedioate (R01647, EC 4.1.2.52). Catalysed by 4-hydroxy-2-oxoheptanedioate aldolase: hpcH (Pan189_05640).
